UMP biosynthesis via de novo pathway in Sphingobium chungbukense

Class: Pyrimidine metabolism. Proteins placed by automatic annotation (unreviewed entries).

Sub-pathway: (S)-dihydroorotate from bicarbonate
Step 1 of 3: carbamoyl-phosphate synthase (glutamine-hydrolyzing) (EC 6.3.5.5); glutaminase (EC 3.5.1.2). Genes: carA (YP76_21715, A0A0M3AMA1)
  hydrogencarbonate + L-glutamine + 2 ATP + H2O = carbamoyl phosphate + L-glutamate + 2 ADP + phosphate + 2 H(+) [RHEA:18633]
  L-glutamine + H2O = L-glutamate + NH4(+) [RHEA:15889]
Step 1 of 3: carbamoyl-phosphate synthase (glutamine-hydrolyzing) (EC 6.3.5.5); carbamoyl-phosphate synthase (ammonia) (EC 6.3.4.16). Genes: carB (YP76_21725, A0A0M3AJB2)
  hydrogencarbonate + L-glutamine + 2 ATP + H2O = carbamoyl phosphate + L-glutamate + 2 ADP + phosphate + 2 H(+) [RHEA:18633]
  hydrogencarbonate + NH4(+) + 2 ATP = carbamoyl phosphate + 2 ADP + phosphate + 2 H(+) [RHEA:18029]
Step 2 of 3: aspartate carbamoyltransferase (EC 2.1.3.2). Genes: pyrB (YP76_16500, A0A0M3AM12)
  carbamoyl phosphate + L-aspartate = N-carbamoyl-L-aspartate + phosphate + H(+) [RHEA:20013]

Sub-pathway: orotate from (S)-dihydroorotate (quinone route)
Step 1 of 1: dihydroorotate dehydrogenase (quinone) (EC 1.3.5.2). Genes: pyrD (YP76_02290, A0A0M3ATL4)
  (S)-dihydroorotate + a quinone = orotate + a quinol [RHEA:30187]

Sub-pathway: UMP from orotate
Step 1 of 2: orotate phosphoribosyltransferase (EC 2.4.2.10). Genes: pyrE (YP76_04000, A0A0M3AZ57)
  orotidine 5'-phosphate + diphosphate = orotate + 5-phospho-alpha-D-ribose 1-diphosphate [RHEA:10380]
Step 2 of 2: orotidine-5'-phosphate decarboxylase (EC 4.1.1.23). Genes: YP76_15390 (A0A0M3APZ6)
  orotidine 5'-phosphate + H(+) = UMP + CO2 [RHEA:11596]
